Ubiquinone and other terpenoid-quinone biosynthesis - Moraxella cuniculi
KEGG pathway mcun00130
Organism: Moraxella cuniculi (Prokaryotes > Bacteria > other Gammaproteobacteria > Moraxella)
The steps and any description are KEGG's general ones. This genome's genes are matched to them by orthology.
Class: Metabolism > Metabolism of cofactors and vitamins

[Ubiquinone biosynthesis, prokaryotes, chorismate (+ polyprenyl-PP) => ubiquinol (module M00117, partly present)]
1) Chorismate <=> 4-Hydroxybenzoate. 4-Hydroxybenzoate + Pyruvate <=> Chorismate (R01302, EC 4.1.3.40). Catalysed by chorismate lyase: ubiC (NCTC10297_00216).
2) 4-Hydroxybenzoate + all-trans-Polyprenyl diphosphate => 4-Hydroxy-3-polyprenylbenzoate. all-trans-Polyprenyl diphosphate + 4-Hydroxybenzoate <=> 4-Hydroxy-3-polyprenylbenzoate + Diphosphate (R05000, EC 2.5.1.39). Catalysed by 4-hydroxybenzoate polyprenyltransferase: ubiA (NCTC10297_01037).
3) 4-Hydroxy-3-polyprenylbenzoate => 2-Polyprenylphenol. Reaction R04985. No gene is listed for this step.
4) 2-Polyprenylphenol => 2-Polyprenyl-6-hydroxyphenol. 2-Polyprenylphenol + NADPH + H+ + Oxygen <=> 2-Polyprenyl-6-hydroxyphenol + NADP+ + H2O (R08768, EC 1.14.13.240). Catalysed by 2-polyprenylphenol 6-hydroxylase: ubiF (NCTC10297_01253).
5) 2-Polyprenyl-6-hydroxyphenol => 2-Polyprenyl-6-methoxyphenol. 2-Polyprenyl-6-hydroxyphenol + S-Adenosyl-L-methionine <=> 2-Polyprenyl-6-methoxyphenol + S-Adenosyl-L-homocysteine (R08769, EC 2.1.1.222). Catalysed by 2-polyprenyl-6-hydroxyphenyl methylase / 3-demethylubiquinone-9 3-methyltransferase: ubiG (NCTC10297_00375).
6) 2-Polyprenyl-6-methoxyphenol => 2-Methoxy-6-all-trans-polyprenyl-1,4-benzoquinol. 2-Polyprenyl-6-methoxyphenol + Oxygen <=> 2-Methoxy-6-all-trans-polyprenyl-1,4-benzoquinol + H2O (R12658, EC 1.14.13.-). Catalysed by 2-octaprenyl-6-methoxyphenol hydroxylase: ubiH_1 (NCTC10297_01815).
7) 2-Methoxy-6-all-trans-polyprenyl-1,4-benzoquinol => 5-Methoxy-2-methyl-3-(all-trans-polyprenyl)benzene-1,4-diol. S-Adenosyl-L-methionine + 2-Methoxy-6-all-trans-polyprenyl-1,4-benzoquinol <=> S-Adenosyl-L-homocysteine + 5-Methoxy-2-methyl-3-(all-trans-polyprenyl)benzene-1,4-diol (R09737, EC 2.1.1.201). Catalysed by demethylmenaquinone methyltransferase / 2-methoxy-6-polyprenyl-1,4-benzoquinol methylase: ubiE (NCTC10297_01806).
8) 5-Methoxy-2-methyl-3-(all-trans-polyprenyl)benzene-1,4-diol => 3-Demethylubiquinol. Reaction R12067. No gene is listed for this step.
9) 3-Demethylubiquinol => Ubiquinol. S-Adenosyl-L-methionine + 3-Demethylubiquinol <=> S-Adenosyl-L-homocysteine + Ubiquinol (R12657, EC 2.1.1.64). Catalysed by 2-polyprenyl-6-hydroxyphenyl methylase / 3-demethylubiquinone-9 3-methyltransferase: ubiG.

[Further reactions]
  Demethylmenaquinol => Menaquinol. Demethylmenaquinol + S-Adenosyl-L-methionine <=> Menaquinol + S-Adenosyl-L-homocysteine (R09736, EC 2.1.1.163). Catalysed by demethylmenaquinone methyltransferase / 2-methoxy-6-polyprenyl-1,4-benzoquinol methylase: ubiE.
  Phylloquinone => Phylloquinol. Phylloquinone + NADH + H+ <=> Phylloquinol + NAD+ (R03816, EC 1.6.5.2). Catalysed by NAD(P)H dehydrogenase (quinone): wrbA_1 (NCTC10297_01440), wrbA_2 (NCTC10297_01990).
  Menaquinone => Menaquinol. Menaquinone + H+ + NADH <=> Menaquinol + NAD+ (R02964, EC 1.6.5.2). Catalysed by NAD(P)H dehydrogenase (quinone): wrbA_1, wrbA_2.
  2-Polyprenyl-6-methoxyphenol + Oxygen <=> 2-Polyprenyl-6-methoxy-1,4-benzoquinone + H2O (R08773, EC 1.14.13.-). Catalysed by 2-octaprenyl-6-methoxyphenol hydroxylase: ubiH_1.
  2-Polyprenyl-6-methoxy-1,4-benzoquinone + S-Adenosyl-L-methionine <=> 2-Polyprenyl-3-methyl-6-methoxy-1,4-benzoquinone + S-Adenosyl-L-homocysteine (R08774). Catalysed by demethylmenaquinone methyltransferase / 2-methoxy-6-polyprenyl-1,4-benzoquinol methylase: ubiE.
